Organism: Mus musculus (translated from human by orthology)
Modification: phosphorylation
Evidence: text mining, prediction, high-throughput screens or automatic expansion of pathway diagrams; not curated as such by hand; the effect may be indirect

Proteins and sites reported downstream:
Ago1: Ser385 [REACH, Sparser; PMID 28683311]
Akt1s1: Ser184 [Reactome]; Thr247 [Reactome]
Babam1: Ser33 [Sparser; PMID 26027929]
Cdkn1a: Thr140 [Reactome]
Dennd1a: Ser536 [Reactome]; Ser538 [Reactome]
Foxo1: Thr24 [Reactome]; Ser253 [Reactome]; Ser316 [Reactome]
Foxo4: Thr32 [Reactome]; Ser197 [Reactome]; Ser262 [Reactome]
Foxo6: Thr26 [Reactome]; Ser184 [Reactome]
Gsk3a: Ser21 [Reactome]
Map3k8: Ser400 [Reactome]
Mdm2: Ser163 [Reactome]; Ser189 [Reactome]
Nr4a1: Ser354 [Reactome]
Phf20: Ser291 [Reactome]
Rps6kb2: Ser15 [Reactome]; Ser356 [Reactome]
Runx2: Ser198 [Reactome]; Thr202 [Reactome]
Stxbp4: Ser99 [RLIMS-P; PMID 15753124]
Tsc2: Ser939 [Reactome]; Thr1465 [Reactome]
Wnk1: Thr58 [REACH, Sparser; PMID 29202451]

Upstream protein: Akt3
Protein name: RAC-gamma serine/threonine-protein kinase